Glutathione biosynthesis in Dichomitus squalens

Class: Sulfur metabolism. Proteins placed by automatic annotation (unreviewed entries).

Sub-pathway: glutathione from L-cysteine and L-glutamate
Step 1 of 2: glutamate--cysteine ligase (EC 6.3.2.2). Genes: BD310DRAFT_946439 (A0A4Q9Q3M7)
  L-cysteine + L-glutamate + ATP = gamma-L-glutamyl-L-cysteine + ADP + phosphate + H(+) [RHEA:13285]
Step 2 of 2: glutathione synthase (EC 6.3.2.3). Genes: BD310DRAFT_24823 (A0A4Q9QDK1)
  gamma-L-glutamyl-L-cysteine + glycine + ATP = glutathione + ADP + phosphate + H(+) [RHEA:13557]
